S-adenosylmethioninamine biosynthesis in Paenibacillus sambharensis

Class: Amine and polyamine biosynthesis. Proteins placed by automatic annotation (unreviewed entries).

Sub-pathway: S-adenosylmethioninamine from S-adenosyl-L-methionine
Step 1 of 1: adenosylmethionine decarboxylase (EC 4.1.1.50). Genes: speH (DNH61_19290, A0A2W1L599), speD (DNH61_14795, A0A2W1L9V2)
  S-adenosyl-L-methionine + H(+) = S-adenosyl 3-(methylsulfanyl)propylamine + CO2 [RHEA:15981]
